# Glycerophospholipid metabolism - Photorhabdus luminescens
KEGG pathway plui00564
Organism: Photorhabdus luminescens (Prokaryotes > Bacteria > Enterobacteria > Photorhabdus)
Genes are placed on KEGG's reference pathway by orthology. The organism may not use every step.
Class: Metabolism > Lipid metabolism

## Phosphatidylethanolamine (PE) biosynthesis, PA => PS => PE (module M00093, complete in this genome)
1. Phosphatidate => CDP-diacylglycerol. CTP + Phosphatidate <=> Diphosphate + CDP-diacylglycerol (R01799, EC 2.7.7.41). Catalysed by phosphatidate cytidylyltransferase: CE143_24265, CE143_03810.
2. CDP-diacylglycerol => Phosphatidylserine. CDP-diacylglycerol + L-Serine <=> CMP + Phosphatidylserine (R01800, EC 2.7.8.8). Catalysed by CDP-diacylglycerol---serine O-phosphatidyltransferase: pssA (CE143_06400); CDP-diacylglycerol---serine O-phosphatidyltransferase: CE143_22765.
3. Phosphatidylserine => Phosphatidylethanolamine. Phosphatidylserine <=> Phosphatidylethanolamine + CO2 (R02055, EC 4.1.1.65). Catalysed by phosphatidylserine decarboxylase: psd (CE143_23205).

## Further reactions
- 1,2-Diacyl-sn-glycerol => Phosphatidate. ATP + 1,2-Diacyl-sn-glycerol <=> ADP + Phosphatidate (R02240, EC 2.7.1.107). Catalysed by diacylglycerol kinase (ATP): CE143_02495.
- sn-Glycero-3-phosphocholine => sn-Glycerol 3-phosphate + Choline. sn-Glycero-3-phosphocholine + H2O <=> Choline + sn-Glycerol 3-phosphate (R01030, EC 3.1.4.46). Catalysed by glycerophosphoryl diester phosphodiesterase: CE143_20980.
- sn-Glycerol 3-phosphate <=> Glycerone phosphate. sn-Glycerol 3-phosphate + NAD+ <=> Glycerone phosphate + NADH + H+ (R00842, EC 1.1.1.94). Catalysed by glycerol-3-phosphate dehydrogenase (NAD(P)+): CE143_24780.
- 1-Acyl-sn-glycerol 3-phosphate => Phosphatidate. Phosphatidate + CoA <=> 1-Acyl-sn-glycerol 3-phosphate + Acyl-CoA (R02241, EC 2.3.1.51). Catalysed by 1-acyl-sn-glycerol-3-phosphate acyltransferase: CE143_19805.
- sn-Glycerol 3-phosphate <=> Glycerone phosphate. sn-Glycerol 3-phosphate + NADP+ <=> Glycerone phosphate + NADPH + H+ (R00844, EC 1.1.1.94). Catalysed by glycerol-3-phosphate dehydrogenase (NAD(P)+): CE143_24780.
- sn-Glycerol 3-phosphate <=> Glycerone phosphate. sn-Glycerol 3-phosphate + FAD <=> Glycerone phosphate + FADH2 (R00848, EC 1.1.5.3). Catalysed by glycerol-3-phosphate dehydrogenase: CE143_00790.
- sn-Glycerol 3-phosphate => 1-Acyl-sn-glycerol 3-phosphate. sn-Glycerol 3-phosphate + Acyl-CoA <=> 1-Acyl-sn-glycerol 3-phosphate + CoA (R00851, EC 2.3.1.15). Catalysed by glycerol-3-phosphate O-acyltransferase: CE143_02490.
- sn-Glycerol 3-phosphate => 1-Acyl-sn-glycerol 3-phosphate. Acyl phosphate + sn-Glycerol 3-phosphate <=> 1-Acyl-sn-glycerol 3-phosphate + Orthophosphate (R12241, EC 2.3.1.275). Catalysed by acyl phosphate:glycerol-3-phosphate acyltransferase: CE143_19945.
- Ethanolamine <=> Acetaldehyde. Ethanolamine <=> Acetaldehyde + Ammonia (R00749, EC 4.3.1.7). Catalysed by ethanolamine ammonia-lyase large subunit: CE143_15200; ethanolamine ammonia-lyase small subunit: CE143_15205; ethanolamine utilization protein EutA: eutA (CE143_15195).
- sn-Glycero-3-phosphoethanolamine => Ethanolamine + sn-Glycerol 3-phosphate. sn-Glycero-3-phosphoethanolamine + H2O <=> Ethanolamine + sn-Glycerol 3-phosphate (R01470, EC 3.1.4.46). Catalysed by glycerophosphoryl diester phosphodiesterase: CE143_20980.
- 2-Acyl-sn-glycero-3-phosphoethanolamine => Phosphatidylethanolamine. Acyl-[acyl-carrier protein] + 2-Acyl-sn-glycero-3-phosphoethanolamine <=> Acyl-carrier protein + Phosphatidylethanolamine (R04864, EC 2.3.1.40). Catalysed by acyl-[acyl-carrier-protein]-phospholipid O-acyltransferase / long-chain-fatty-acid--[acyl-carrier-protein] ligase: CE143_06225.
- CDP-diacylglycerol => Phosphatidylglycerophosphate. CDP-diacylglycerol + sn-Glycerol 3-phosphate <=> CMP + Phosphatidylglycerophosphate (R01801, EC 2.7.8.5). Catalysed by CDP-diacylglycerol---glycerol-3-phosphate 3-phosphatidyltransferase: pgsA (CE143_10330).
- Phosphatidylglycerophosphate => Phosphatidylglycerol. Phosphatidylglycerophosphate + H2O <=> Phosphatidylglycerol + Orthophosphate (R02029, EC 3.1.3.27). Catalysed by phosphatidylglycerophosphatase A: CE143_19420; phosphatidylglycerophosphatase B: CE143_12380.
- Phosphatidylglycerol => Cardiolipin. 2 Phosphatidylglycerol <=> Cardiolipin + Glycerol (R07390, EC 2.7.8.-). Catalysed by cardiolipin synthase A/B: cls (CE143_12580).

## Other genes on the map
- CE143_23375: lysophospholipase [K01048; EC 3.1.1.5]

## Modules complete in this genome
- Phosphatidylethanolamine (PE) biosynthesis, PA => PS => PE (M00093)
